# Thiamine metabolism - Vagococcus lutrae
KEGG pathway vlu00730
Organism: Vagococcus lutrae (Prokaryotes > Bacteria > Bacilli > Vagococcus)
Projected from a reference pathway through KEGG orthologs, so not all of it need apply to this organism.
Only part of this genome's gene assignments is listed here.
Class: Metabolism > Metabolism of cofactors and vitamins

[Thiamine salvage pathway, HMP/HET => TMP (module M00899, complete in this genome)]
Step 1: 5-(2-Hydroxyethyl)-4-methylthiazole => 4-Methyl-5-(2-phosphooxyethyl)thiazole. ATP + 5-(2-Hydroxyethyl)-4-methylthiazole <=> ADP + 4-Methyl-5-(2-phosphooxyethyl)thiazole (R04448, EC 2.7.1.50). Catalysed by hydroxyethylthiazole kinase: thiM (M2919_09485).
Step 2: New starting compound: 4-Amino-5-hydroxymethyl-2-methylpyrimidine => 4-Amino-2-methyl-5-(phosphooxymethyl)pyrimidine. ATP + 4-Amino-5-hydroxymethyl-2-methylpyrimidine <=> ADP + 4-Amino-2-methyl-5-(phosphooxymethyl)pyrimidine (R03471, EC 2.7.1.49). Catalysed by hydroxymethylpyrimidine/phosphomethylpyrimidine kinase: thiD (M2919_09490).
Step 3: 4-Amino-2-methyl-5-(phosphooxymethyl)pyrimidine => 4-Amino-5-hydroxymethyl-2-methylpyrimidine diphosphate. ATP + 4-Amino-2-methyl-5-(phosphooxymethyl)pyrimidine <=> ADP + 4-Amino-5-hydroxymethyl-2-methylpyrimidine diphosphate (R04509, EC 2.7.4.7). Catalysed by hydroxymethylpyrimidine/phosphomethylpyrimidine kinase: thiD.
Step 4: 4-Amino-5-hydroxymethyl-2-methylpyrimidine diphosphate + 4-Methyl-5-(2-phosphooxyethyl)thiazole => Thiamin monophosphate. 4-Amino-5-hydroxymethyl-2-methylpyrimidine diphosphate + 4-Methyl-5-(2-phosphooxyethyl)thiazole <=> Diphosphate + Thiamin monophosphate (R03223, EC 2.5.1.3). Catalysed by thiamine-phosphate pyrophosphorylase: thiE (M2919_09495).

[Further reactions]
  Adenylyl-[sulfur-carrier protein] => Thiocarboxy-[sulfur-carrier protein]. [Enzyme]-S-sulfanylcysteine + Adenylyl-[sulfur-carrier protein] + Reduced acceptor <=> AMP + Thiocarboxy-[sulfur-carrier protein] + [Enzyme]-cysteine + Acceptor (R07461, EC 2.8.1.4). Catalysed by tRNA uracil 4-sulfurtransferase: thiI (M2919_09300).
  4-Amino-5-hydroxymethyl-2-methylpyrimidine diphosphate + 2-(2-Carboxy-4-methylthiazol-5-yl)ethyl phosphate => Thiamin monophosphate. 4-Amino-5-hydroxymethyl-2-methylpyrimidine diphosphate + 2-(2-Carboxy-4-methylthiazol-5-yl)ethyl phosphate <=> Thiamin monophosphate + Diphosphate + CO2 (R10712, EC 2.5.1.3). Catalysed by thiamine-phosphate pyrophosphorylase: thiE.
  Thiamin monophosphate => Thiamine. Thiamin monophosphate + H2O <=> Thiamine + Orthophosphate (R02135, EC 3.1.3.100). Catalysed by ribosome biogenesis GTPase / thiamine phosphate phosphatase: rsgA (M2919_03665).
  Thiamin diphosphate => Thiamin monophosphate. Thiamin diphosphate + H2O <=> Thiamin monophosphate + Orthophosphate (R00615, EC 3.6.1.-). Catalysed by ribosome biogenesis GTPase / thiamine phosphate phosphatase: rsgA.
  Thiamin diphosphate => Thiamin triphosphate. Thiamin diphosphate + ADP <=> Thiamin triphosphate + AMP (R11319, EC 2.7.4.3). Catalysed by adenylate kinase: M2919_06840.
  Thiamine => 4-Amino-5-hydroxymethyl-2-methylpyrimidine + 5-(2-Hydroxyethyl)-4-methylthiazole. Thiamine + H2O <=> 4-Amino-5-hydroxymethyl-2-methylpyrimidine + 5-(2-Hydroxyethyl)-4-methylthiazole + H+ (R02133, EC 3.5.99.2). Catalysed by thiaminase (transcriptional activator TenA): tenA (M2919_09520).
  4-Amino-5-aminomethyl-2-methylpyrimidine => 4-Amino-5-hydroxymethyl-2-methylpyrimidine. 4-Amino-5-aminomethyl-2-methylpyrimidine + H2O <=> 4-Amino-5-hydroxymethyl-2-methylpyrimidine + Ammonia (R09993, EC 3.5.99.2). Catalysed by thiaminase (transcriptional activator TenA): tenA.

[Modules complete in this genome]
  Thiamine salvage pathway, HMP/HET => TMP (M00899)
